# Protein modification > acetylation > NatC N-terminal acetylase complex > auxiliary component NAA38

Organism: Zea mays
Source: MapMan bin assignment (MapMan store resource 537)

Genes assigned to this bin (2):
- LOC103626283 (N-alpha-acetyltransferase 38, NatC auxiliary subunit)
- LOC100280759 (sm protein)

Identifier: 18.2.3.3
Parent bin: Protein modification > acetylation > NatC N-terminal acetylase complex
